Organism: Gordonia asplenii. Proteins placed by automatic annotation (unreviewed entries).

Sub-pathway: AMP from IMP
Step 1 of 2: adenylosuccinate synthase (EC 6.3.4.4). Genes: purA (HH308_03845, A0A848KMN6), purA (HH308_20510, A0A848KZG1)
  IMP + L-aspartate + GTP = N(6)-(1,2-dicarboxyethyl)-AMP + GDP + phosphate + 2 H(+) [RHEA:15753]
Step 2 of 2: adenylosuccinate lyase (EC 4.3.2.2). Genes: HH308_06735 (A0A848KZN2)
  N(6)-(1,2-dicarboxyethyl)-AMP = fumarate + AMP [RHEA:16853]
  (2S)-2-[5-amino-1-(5-phospho-beta-D-ribosyl)imidazole-4-carboxamido]succinate = 5-amino-1-(5-phospho-beta-D-ribosyl)imidazole-4-carboxamide + fumarate [RHEA:23920]

Pathway: AMP biosynthesis via de novo pathway (purine metabolism) in Gordonia asplenii.
